A KEGG organism pathway
Organism: Escherichia sp. E4742 (Prokaryotes > Bacteria > Enterobacteria > Escherichia)
Derived from the reference map by orthology, which does not show that the pathway is active here.

Interactions and regulation (reference wiring, genes placed by orthology)
Sulfate/Thiosulfate is linked to the complex of cysA + cysW + cysT + FEM44_02180 [cysP] (relation type not given).
Orthophosphate is linked to the complex of pstB + pstA + pstC + pstS (relation type not given).
L-Lysine/L-Arginine/L-Ornithine is linked to the complex of argT + FEM44_01720 [hisQ] + FEM44_01715 [hisM] + hisP (relation type not given).
L-Glutamine is linked to the complex of glnQ + glnP + glnH (relation type not given).
L-Histidine is linked to the complex of hisP + FEM44_01720 [hisQ] + FEM44_01715 [hisM] + hisJ (relation type not given).
Taurine is linked to the complex of tauB + tauC + tauA (relation type not given).
Alkanesulfonate is linked to the complex of ssuB + ssuC + FEM44_19255 [ssuA] (relation type not given).
L-Arginine is linked to the complex of artP + artQ + artM + FEM44_18845 [artI] + FEM44_18830 [artJ] (relation type not given).
L-Glutamate/L-Aspartate is linked to the complex of gltL + gltJ + gltK + gltI (relation type not given).
Spermidine/Putrescine is linked to the complex of potA + potB + potC + potD (relation type not given).
Thiamine is linked to the complex of thiQ + thiP + thiB (relation type not given).
Molybdate is linked to the complex of modF + modC + modB + modA (relation type not given).
L-Cystine is linked to the complex of yecC + tcyL + tcyJ (relation type not given).
L-Amino acid is linked to the complex of FEM44_07395 [aapP] + FEM44_07390 [aapM] + FEM44_07385 [aapQ] + FEM44_07380 [aapJ] (relation type not given).
Putrescine is linked to the complex of potI + potG + potF + potH (relation type not given).
Maltose/Maltodextrin is linked to the complex of malK + malG + malF + malE (relation type not given).
Betaine/Choline/L-Proline is linked to the complex of proV + proW + FEM44_03235 [proX] (relation type not given).
Betaine/Choline/L-Proline is linked to the complex of yehX + yehW/yehY + osmF (relation type not given).
Galactose oligosaccharide/Cyclomaltodextrin/Maltodextrin is linked to malK (relation type not given).
L-Valine/L-Leucine/L-Isoleucine is linked to the complex of livF + livG + FEM44_08245 [livM] + livH + livk/FEM44_08265 [livK] (relation type not given).
Mannitol/D-Sorbitol is linked to malK (relation type not given).
D-Methionine is linked to the complex of metN + metI + nlpA/metQ (relation type not given).
Oligopeptide is linked to the complex of oppF + oppD + oppC + oppB + oppA (relation type not given).
Dipeptide/Heme/5-Aminolevulinate is linked to the complex of dppF + dppD + dppC + dppB + dppA (relation type not given).
alpha,alpha-Trehalose/Maltose is linked to malK (relation type not given).
Glutathione is linked to the complex of gsiA + gsiD + gsiC + gsiB (relation type not given).
Nickel(2+) is linked to the complex of nikE + nikD + nikC + nikB + nikA (relation type not given).
Phospholipid is linked to the complex of mlaF + mlaE + mlaC + mlaD + mlaB (relation type not given).
L-Arabinose is linked to the complex of FEM44_24390 [araG] + araH + FEM44_24395 [araF] (relation type not given).
Methyl beta-D-galactoside is linked to the complex of mglA + mglC + mglB (relation type not given).
D-Xylose is linked to the complex of xylG + xylH + xylF (relation type not given).
AI-2/D-Ribose/D-Xylose is linked to the complex of rbsA group (rbsA, FEM44_03905 [rbsA], FEM44_07300 [rbsA], FEM44_12330 [rbsA]) + rbsC group (rbsC, FEM44_03900 [rbsC], FEM44_07295 [rbsC], FEM44_12325 [rbsC]) + rbsB group (rbsB, FEM44_03895 [rbsB], FEM44_07305 [rbsB], FEM44_12320 [rbsB]) (relation type not given).
D-Galactofuranose is linked to the complex of ytfQ + FEM44_13840 [ytfR] + yjfF/FEM44_13845 [ytfT] (relation type not given).
sn-Glycerol 3-phosphate is linked to the complex of FEM44_08215 [ugpC] + ugpE + ugpA + ugpB (relation type not given).

Genes
FEM44_02180: sulfate ABC transporter substrate-binding protein [K02048]
FEM44_11255: sulfate ABC transporter substrate-binding protein [K23163]
cysT (FEM44_02175): sulfate/thiosulfate ABC transporter permease CysT [K02046]
cysW (FEM44_02170): sulfate/thiosulfate ABC transporter permease CysW [K02047]
cysA (FEM44_02165): sulfate/thiosulfate ABC transporter ATP-binding protein CysA [K02045; EC 7.3.2.3]
tauA (FEM44_16385): taurine ABC transporter substrate-binding protein [K15551]
tauC (FEM44_16395): taurine ABC transporter permease TauC [K15552]
tauB (FEM44_16390): taurine ABC transporter ATP-binding subunit [K10831; EC 7.6.2.7]
FEM44_19255: sulfonate ABC transporter substrate-binding protein [K15553]
ssuC (FEM44_19245): aliphatic sulfonate ABC transporter permease SsuC [K15554]
ssuB (FEM44_19240): aliphatic sulfonates ABC transporter ATP-binding protein [K15555; EC 7.6.2.14]
modA (FEM44_18320): molybdate ABC transporter substrate-binding protein [K02020]
modB (FEM44_18325): molybdate ABC transporter permease subunit [K02018]
modC (FEM44_18330): molybdenum ABC transporter ATP-binding protein ModC [K02017; EC 7.3.2.5]
modF (FEM44_18305): molybdate ABC transporter ATP-binding protein ModF [K05776]
thiB (FEM44_14825): thiamine ABC transporter substrate binding subunit [K02064]
thiP (FEM44_14820): thiamine/thiamine pyrophosphate ABC transporter permease ThiP [K02063]
thiQ (FEM44_14815): thiamine ABC transporter ATP-binding protein ThiQ [K02062; EC 7.6.2.15]
potD (FEM44_20430): spermidine/putrescine ABC transporter substrate-binding protein PotD [K11069]
potC (FEM44_20435): spermidine/putrescine ABC transporter permease PotC [K11070]
potB (FEM44_20775): spermidine/putrescine ABC transporter permease PotB [K11071]
potA (FEM44_20780): spermidine/putrescine ABC transporter ATP-binding protein PotA [K11072; EC 7.6.2.11]
potF (FEM44_18800): spermidine/putrescine ABC transporter substrate-binding protein PotF [K11073]
potI (FEM44_18815): putrescine ABC transporter permease PotI [K11074]
potH (FEM44_18810): putrescine ABC transporter permease PotH [K11075]
potG (FEM44_18805): putrescine ABC transporter ATP-binding subunit PotG [K11076; EC 7.6.2.16]
FEM44_03235: proline/glycine betaine ABC transporter substrate-binding protein ProX [K02002]
proW (FEM44_03230): glycine betaine/L-proline ABC transporter permease ProW [K02001]
proV (FEM44_03225): glycine betaine/L-proline ABC transporter ATP-binding protein ProV [K02000; EC 7.6.2.9]
osmF (FEM44_00880): glycine betaine ABC transporter substrate-binding protein OsmF [K05845]
yehW (FEM44_00865): glycine betaine ABC transporter permease YehW [K05846]
yehY (FEM44_00875): glycine betaine ABC transporter permease YehY [K05846]
yehX (FEM44_00870): glycine betaine ABC transporter ATP binding protein YehX [K05847; EC 7.6.2.9]
malE (FEM44_12050): maltose/maltodextrin ABC transporter substrate-binding protein MalE [K10108]
malF (FEM44_12045): maltose ABC transporter permease MalF [K10109]
malG (FEM44_12040): maltose ABC transporter permease MalG [K10110]
malK (FEM44_12055): maltose/maltodextrin ABC transporter ATP-binding protein MalK [K10111; EC 7.5.2.-]
FEM44_02730: substrate-binding domain-containing protein [K23545]
FEM44_02720: ABC transporter permease [K23546]
FEM44_02725: sugar ABC transporter ATP-binding protein [K23547]
mlaC (FEM44_06985): phospholipid-binding protein MlaC [K07323]
mlaD (FEM44_06990): outer membrane lipid asymmetry maintenance protein MlaD [K02067]
mlaE (FEM44_06995): lipid asymmetry maintenance ABC transporter permease subunit MlaE [K02066]
mlaB (FEM44_06980): lipid asymmetry maintenance protein MlaB [K07122]
mlaF (FEM44_07000): phospholipid ABC transporter ATP-binding protein MlaF [K02065]
FEM44_03895: substrate-binding domain-containing protein [K10439]
FEM44_07305: substrate-binding domain-containing protein [K10439]
rbsB (FEM44_09920): ribose ABC transporter substrate-binding protein RbsB [K10439]
FEM44_12320: substrate-binding domain-containing protein [K10439]
FEM44_03900: ABC transporter permease [K10440]
FEM44_07295: ABC transporter permease [K10440]
rbsC (FEM44_09925): ribose ABC transporter permease [K10440]
FEM44_12325: ribose ABC transporter permease [K10440]
FEM44_03905: sugar ABC transporter ATP-binding protein [K10441; EC 7.5.2.7]
FEM44_07300: sugar ABC transporter ATP-binding protein [K10441; EC 7.5.2.7]
rbsA (FEM44_09930): ribose ABC transporter ATP-binding protein RbsA [K10441; EC 7.5.2.7]
FEM44_12330: sugar ABC transporter ATP-binding protein [K10441; EC 7.5.2.7]
rbsD (FEM44_09935): D-ribose pyranase [K06726; EC 5.4.99.62]
FEM44_24395: arabinose ABC transporter substrate-binding protein [K10537]
araH (FEM44_24385): L-arabinose ABC transporter permease AraH [K10538]
FEM44_24390: L-arabinose ABC transporter ATP-binding protein AraG [K10539; EC 7.5.2.12]
ytfQ (FEM44_13835): galactofuranose ABC transporter substrate-binding protein YtfQ [K23508]
FEM44_13845: ABC transporter permease [K23509]
yjfF (FEM44_13850): sugar ABC transporter permease YjfF [K23509]
FEM44_13840: sugar ABC transporter ATP-binding protein [K10820; EC 7.5.2.9]
mglB (FEM44_00975): galactose/glucose ABC transporter substrate-binding protein MglB [K10540]
mglC (FEM44_00965): galactose/methyl galactoside ABC transporter permease MglC [K10541]
mglA (FEM44_00970): galactose/methyl galactoside ABC transporter ATP-binding protein MglA [K10542; EC 7.5.2.11]
xylF (FEM44_09020): D-xylose ABC transporter substrate-binding protein [K10543]
xylH (FEM44_09030): xylose ABC transporter permease XylH [K10544]
xylG (FEM44_09025): D-xylose ABC transporter ATP-binding protein [K10545; EC 7.5.2.10]
ugpB (FEM44_08230): sn-glycerol-3-phosphate ABC transporter substrate-binding protein UgpB [K05813]
ugpA (FEM44_08225): sn-glycerol-3-phosphate ABC transporter permease UgpA [K05814]
ugpE (FEM44_08220): sn-glycerol-3-phosphate ABC transporter permease UgpE [K05815]
FEM44_08215: sn-glycerol-3-phosphate import ATP-binding protein UgpC [K05816; EC 7.6.2.10]
pstS (FEM44_10055): phosphate ABC transporter substrate-binding protein PstS [K02040]
pstC (FEM44_10060): phosphate ABC transporter permease PstC [K02037]
pstA (FEM44_10065): phosphate ABC transporter permease PstA [K02038]
pstB (FEM44_10070): phosphate ABC transporter ATP-binding protein PstB [K02036; EC 7.3.2.1]
argT (FEM44_01730): lysine/arginine/ornithine ABC transporter substrate-binding protein ArgT [K10013]
FEM44_01715: ABC transporter permease subunit [K10015]
FEM44_01720: ABC transporter permease subunit [K10016]
hisP (FEM44_01710): histidine ABC transporter ATP-binding protein HisP [K10017; EC 7.4.2.1]
hisJ (FEM44_01725): histidine ABC transporter substrate-binding protein HisJ [K10014]
glnH (FEM44_18560): glutamine ABC transporter substrate-binding protein GlnH [K10036]
glnP (FEM44_18555): glutamine ABC transporter permease GlnP [K10037]
glnQ (FEM44_18550): glutamine ABC transporter ATP-binding protein GlnQ [K10038; EC 7.4.2.1]
FEM44_18830: arginine ABC transporter substrate-binding protein [K09996]
FEM44_18845: arginine ABC transporter substrate-binding protein [K09997]
artM (FEM44_18835): arginine ABC transporter permease ArtM [K09998]
artQ (FEM44_18840): arginine ABC transporter permease ArtQ [K09999]
artP (FEM44_18850): arginine ABC transporter ATP-binding protein ArtP [K10000; EC 7.4.2.1]
gltI (FEM44_17695): glutamate/aspartate ABC transporter substrate-binding protein GltI [K10001]
gltK (FEM44_17685): glutamate/aspartate ABC transporter permease GltK [K10002]
gltJ (FEM44_17690): glutamate/aspartate ABC transporter permease GltJ [K10003]
gltL (FEM44_17680): glutamate/aspartate ABC transporter ATP binding protein GltL [K10004; EC 7.4.2.1]
FEM44_07380: amino acid ABC transporter substrate-binding protein [K09969]
FEM44_07385: amino acid ABC transporter permease [K09970]
FEM44_07390: amino acid ABC transporter permease [K09971]
FEM44_07395: amino acid ABC transporter ATP-binding protein [K09972; EC 7.4.2.1]
tcyJ (FEM44_24535): cystine ABC transporter substrate-binding protein [K02424]
tcyL (FEM44_24510): cystine ABC transporter permease [K10009]
yecC (FEM44_24505): L-cystine ABC transporter ATP-binding protein YecC [K10010; EC 7.4.2.1]
livk (FEM44_08255): high-affinity branched-chain amino acid ABC transporter substrate-binding protein LivK [K01999]
FEM44_08265: branched-chain amino acid ABC transporter substrate-binding protein [K01999]
livH (FEM44_08250): high-affinity branched-chain amino acid ABC transporter permease LivH [K01997]
FEM44_08245: high-affinity branched-chain amino acid ABC transporter permease LivM [K01998]
livG (FEM44_08240): high-affinity branched-chain amino acid ABC transporter ATP-binding protein LivG [K01995]
livF (FEM44_08235): high-affinity branched-chain amino acid ABC transporter ATP-binding protein LivF [K01996]
nlpA (FEM44_10350): lipoprotein NlpA [K02073]
metQ (FEM44_15470): methionine ABC transporter substrate-binding lipoprotein MetQ [K02073]
metI (FEM44_15475): methionine ABC transporter permease MetI [K02072]
metN (FEM44_15480): methionine ABC transporter ATP-binding protein MetN [K02071]
oppA (FEM44_21260): oligopeptide ABC transporter substrate-binding protein OppA [K15580]
oppB (FEM44_21265): oligopeptide ABC transporter permease OppB [K15581]
oppC (FEM44_21270): oligopeptide ABC transporter permease OppC [K15582]
oppD (FEM44_21275): murein tripeptide/oligopeptide ABC transporter ATP binding protein OppD [K15583]
oppF (FEM44_21280): murein tripeptide/oligopeptide ABC transporter ATP binding protein OppF [K10823]
dppA (FEM44_08900): dipeptide ABC transporter substrate-binding protein DppA [K12368]
dppB (FEM44_08890): dipeptide ABC transporter permease DppB [K12369]
dppC (FEM44_08885): dipeptide ABC transporter permease DppC [K12370]
dppD (FEM44_08880): dipeptide ABC transporter ATP-binding protein [K12371]
dppF (FEM44_08875): dipeptide ABC transporter ATP binding subunit DppF [K12372]
sapA (FEM44_21565): peptide ABC transporter substrate-binding protein SapA [K19226]
sapB (FEM44_21560): peptide ABC transporter permease SapB [K19227]
sapC (FEM44_21555): peptide ABC transporter permease SapC [K19228]
sapD (FEM44_21550): peptide ABC transporter ATP-binding protein SapD [K19229]
sapF (FEM44_21545): peptide ABC transporter ATP-binding protein SapF [K19230]
nikA (FEM44_08445): nickel ABC transporter, nickel/metallophore periplasmic binding protein [K15584]
nikB (FEM44_08450): nickel ABC transporter permease subunit NikB [K15585]
nikC (FEM44_08455): nickel ABC transporter permease subunit NikC [K15586]
nikD (FEM44_08460): nickel import ATP-binding protein NikD [K15587; EC 7.2.2.11]
nikE (FEM44_08465): nickel import ATP-binding protein NikE [K10824; EC 7.2.2.11]
gsiB (FEM44_18665): glutathione ABC transporter substrate-binding protein GsiB [K13889]
gsiC (FEM44_18670): glutathione ABC transporter permease GsiC [K13890]
gsiD (FEM44_18675): glutathione ABC transporter permease GsiD [K13891]
gsiA (FEM44_18660): glutathione ABC transporter ATP-binding protein GsiA [K13892]
FEM44_01120: ABC transporter substrate-binding protein [K13893]

Compounds on the reference map, across all species
Orthophosphate; L-Glutamate; D-Glucose; Heme; Manganese; Glycine; Zinc cation; L-Alanine; L-Lysine; L-Aspartate; Glutathione; Sulfate; L-Arginine; L-Glutamine; L-Serine; Copper; L-Ornithine; L-Phenylalanine; Urea; Nitrite; Sucrose; sn-Glycerol 3-phosphate; D-Fructose; Oligopeptide; Dipeptide; Choline; Glycerol; Biotin; D-Ribose; L-Leucine; Putrescine; L-Histidine; myo-Inositol; N-Acetyl-D-glucosamine; L-Proline; L-Amino acid; D-Mannose; Cobalt ion; D-Xylose; L-Valine; Cellobiose; L-Threonine; Maltose; Adenosine; Lactose; Nitrate; Taurine; Riboflavin; L-Arabinose; HCO3-; Nickel; Inosine; Uridine; Spermidine; Thiosulfate; Deoxyguanosine; D-Galacturonate; Lipopolysaccharide; Thiamine; Xylitol; Guanosine; Mannitol; L-Isoleucine; 5-Aminolevulinate; Pectate; Cytidine; Carnitine; L-Cystine; Raffinose; Erythritol; Deoxyuridine; Deoxyadenosine; Betaine; D-Sorbitol; D-Methionine; Phospholipid; Deoxycytidine; Choline sulfate; Cyclomaltodextrin; alpha,alpha-Trehalose; Orthophosphoric monoester; Hydroxyproline; Inositol 1-phosphate; 4-Trimethylammoniobutanoate; 4-Amino-5-hydroxymethyl-2-methylpyrimidine; Sodium cation; Cyanate; D-Allose; Phthalate; Xylobiose; Bacitracin; Chitobiose; Nopaline; D-Rhamnose; Xanthosine; Lipoprotein; Maltotriose; Maltodextrin; Oleandomycin; Isomaltotriose; Digalacturonate; 2-Aminoethylphosphonate; Galactose oligosaccharide; Methyl beta-D-galactoside; (E)-4-(Trimethylammonio)but-2-enoate; Octopine; Ciprofloxacin; Melibiose; Deoxyinosine; Vitamin B12; Fe(III)hydroxamate; Fe(III)dicitrate; Fe-enterobactin; Molybdate; Norfloxacin; Capsular polysaccharide; Lipo-oligosaccharide; Teichoic acid; Hemine; Sparfloxacin; Moxifloxacin; Polymyxin B; Colistin sulfate; Fe2+; Fe3+; Alkanesulfonate; Coelichelin; AI-2; Mannopine; Nickel(2+); N-Formyl-4-amino-5-aminomethyl-2-methylpyrimidine; alpha-1,5-L-Arabinobiose; alpha-1,5-L-Arabinotriose; alpha-1,5-L-Arabinotetraose; Aldotetraouronic acid; Tungstate; D-Galactofuranose; S-Methyl-L-cysteine; Maltotetraose

The pathway described above: ABC transporters - Escherichia sp. E4742
KEGG pathway esz02010
Class: Environmental Information Processing > Membrane transport

The ATP-binding cassette (ABC) transporters form one of the largest known protein families, and are widespread in bacteria, archaea, and eukaryotes. They couple ATP hydrolysis to active transport of a wide variety of substrates such as ions, sugars, lipids, sterols, peptides, proteins, and drugs. The structure of a prokaryotic ABC transporter usually consists of three components; typically two integral membrane proteins each having six transmembrane segments, two peripheral proteins that bind and hydrolyze ATP, and a periplasmic (or lipoprotein) substrate-binding protein. Many of the genes for the three components form operons as in fact observed in many bacterial and archaeal genomes. On the other hand, in a typical eukaryotic ABC transporter, the membrane spanning protein and the ATP-binding protein are fused, forming a multi-domain protein with the membrane-spanning domain (MSD) and the nucleotide-binding domain (NBD).
